Glycerolipid metabolism in Pseudomonas silesiensis
Subsystem of 1853130.6 (emmamglass/ProbioticsAndWomensHealth), a genome-scale metabolic model of Pseudomonas silesiensis. It holds 8 reactions and 30 genes.
The model file names no subsystems; reactions are grouped by the subsystem or pathway that their identifiers have in BiGG, VMH, KEGG or MetaCyc, so a group may be only a fragment of its pathway.
Gene identifiers with a prefix, such as rfr:Rfer_1025, appear to be sequence matches in KEGG and can belong to other species.

- D-Glyceraldehyde + H2O + NAD -> Glycerate + NADH + 2 H+ in the cytosol. D-Glyceraldehyde:Nad+ Oxidoreductase (EC 1.2.1.3), encoded by rfr:Rfer_1025 or bxe:Bxe_A0172 or cnc:CNE_BB1p05400 or sld:T261_0279 or gba:J421_4056 or psil:PMA3_19190 or psil:PMA3_26270 or psil:PMA3_02220 or ctt:CtCNB1_3907.
- Triglyceride + H2O <-> 1,2-Diacyl-sn-glycerol + H+ + Fatty acid in the cytosol. Triacylglycerol acylhydrolase (EC 3.1.1.3), encoded by psil:PMA3_02330 or psil:PMA3_12400 or tvu:AB849_004825.
- Diglucosyl-diacylglycerol + Phosphatidylglycerol <-> Glycerophosphoglycoglycerolipid + 1,2-Diacyl-sn-glycerol in the cytosol. Phosphatidylglycerol:Membrane-Derived-Oligosaccharide-D-Glucose Glycerophosphotransferase (EC 2.7.8.20), encoded by paea:R70723_26830 or ehl:EHLA_0222 or play:DNR44_016455.
- 1,2-Diacyl-sn-glycerol + ATP <-> 1,2-diacyl-sn-glycerol 3-phosphate + ADP + H+ in the cytosol. ATP:1,2-diacylglycerol 3-phosphotransferase (EC 2.7.1.107), encoded by bcn:Bcen_1660 or amg:AMEC673_09030 or apr:Apre_0330 or psil:PMA3_05030 or rbs:RHODOSMS8_01807 or abac:LuPra_03980 or salk:FBQ74_08995.
- UDP-glucose + 1,2-Diacyl-sn-glycerol <-> Glcbeta1->3acyl2Gro + UDP in the cytosol. UDPglucose:1,2-diacylglycerol 3-D-glucosyltransferase (EC 2.4.1.157, 2.4.1.336), encoded by cyp:PCC8801_0599 or tvn:NIES2134_117790.
- H2O + 1,2-Diacyl-sn-glycerol <-> Carboxylic acid + H+ + Glyceride in the cytosol. Diacylglycerol Acylhydrolase (EC 3.1.1.3, 3.1.1.79), encoded by psil:PMA3_02330 or psil:PMA3_12400 or tvu:AB849_004825.
- Glyceride + H2O <-> Carboxylic acid + H+ + Glycerol in the cytosol. Monoacylglycerol Acylhydrolase (EC 3.1.1.23, 3.1.1.79), encoded by lbl:LBL_2198 or gti:FXF46_09505 or bpl:BURPS1106A_2932 or bpsh:DR55_2006 or hau:Haur_2956.
- ATP + Glycerol <-> ADP + H+ + Glycerol-3-phosphate in the cytosol. ATP:glycerol 3-phosphotransferase (EC 2.7.1.30), encoded by psil:PMA3_23805.